A KEGG organism pathway
Organism: Corynebacterium kroppenstedtii (Prokaryotes > Bacteria > Actinomycetota > Corynebacterium)
Projected from a reference pathway through KEGG orthologs, so not all of it need apply to this organism.

[Reactions]
2-Oxo-3-hydroxy-4-phosphobutanoate <=> O-Phospho-4-hydroxy-L-threonine. O-Phospho-4-hydroxy-L-threonine + 2-Oxoglutarate <=> 2-Oxo-3-hydroxy-4-phosphobutanoate + L-Glutamate (R05085, EC 2.6.1.52). Catalysed by phosphoserine aminotransferase: ckrop_0443.
D-Ribose 5-phosphate + D-Glyceraldehyde 3-phosphate + L-Glutamine => Pyridoxal phosphate. D-Ribose 5-phosphate + D-Glyceraldehyde 3-phosphate + L-Glutamine <=> Pyridoxal phosphate + L-Glutamate + 3 H2O + Orthophosphate (R10089, EC 4.3.3.6). Catalysed by pyridoxal 5'-phosphate synthase pdxS subunit: pdxS (ckrop_1034); pyridoxal 5'-phosphate synthase pdxT subunit: pdxT (ckrop_1033).
O-Phospho-4-hydroxy-L-threonine => 4-Hydroxy-L-threonine. O-Phospho-4-hydroxy-L-threonine + H2O <=> 4-Hydroxy-L-threonine + Orthophosphate (R05086, EC 4.2.3.1). Catalysed by threonine synthase: thrC (ckrop_0694).

This pathway is Vitamin B6 metabolism - Corynebacterium kroppenstedtii.
KEGG pathway ckp00750
Class: Metabolism > Metabolism of cofactors and vitamins

[Modules complete in this genome]
Pyridoxal phosphate biosynthesis, R5P + glyceraldehyde-3P + glutamine => pyridoxal-P (M00916)
